L-homocysteine biosynthesis in Ruegeria halocynthiae

Class: Amino-acid biosynthesis. Proteins placed by automatic annotation (unreviewed entries).

Sub-pathway: L-homocysteine from S-adenosyl-L-homocysteine
Step 1 of 1: adenosylhomocysteinase (EC 3.13.2.1). Genes: ahcY (SAMN05444358_105196, A0A1H3BK00)
  S-adenosyl-L-homocysteine + H2O = L-homocysteine + adenosine [RHEA:21708]
